Organism: Methanococcus voltae A3. Proteins placed by automatic annotation (unreviewed entries).

Sub-pathway: L-histidine from 5-phospho-alpha-D-ribose 1-diphosphate
Step 1 of 9: ATP phosphoribosyltransferase (EC 2.4.2.17). Genes: hisG (Mvol_0899, D7DTU8)
  1-(5-phospho-beta-D-ribosyl)-ATP + diphosphate = 5-phospho-alpha-D-ribose 1-diphosphate + ATP [RHEA:18473]
Step 2 of 9: phosphoribosyl-ATP diphosphatase (EC 3.6.1.31). Genes: hisE (Mvol_1380, D7DV76)
  1-(5-phospho-beta-D-ribosyl)-ATP + H2O = 1-(5-phospho-beta-D-ribosyl)-5'-AMP + diphosphate + H(+) [RHEA:22828]
Step 3 of 9: phosphoribosyl-AMP cyclohydrolase (EC 3.5.4.19). Genes: hisI (Mvol_1355, D7DV51)
  1-(5-phospho-beta-D-ribosyl)-5'-AMP + H2O = 1-(5-phospho-beta-D-ribosyl)-5-[(5-phospho-beta-D-ribosylamino)methylideneamino]imidazole-4-carboxamide [RHEA:20049]
Step 4 of 9: 1-(5-phosphoribosyl)-5-[(5-phosphoribosylamino)methylideneamino]imidazole-4-carboxamide isomerase (EC 5.3.1.16). Genes: hisA (Mvol_1636, D7DR14)
  1-(5-phospho-beta-D-ribosyl)-5-[(5-phospho-beta-D-ribosylamino)methylideneamino]imidazole-4-carboxamide = 5-[(5-phospho-1-deoxy-D-ribulos-1-ylimino)methylamino]-1-(5-phospho-beta-D-ribosyl)imidazole-4-carboxamide [RHEA:15469]
Step 5 of 9: imidazole glycerol-phosphate synthase (EC 4.3.2.10). Genes: Mvol_0236 (D7DRY6), hisF (Mvol_1368, D7DV64)
  5-[(5-phospho-1-deoxy-D-ribulos-1-ylimino)methylamino]-1-(5-phospho-beta-D-ribosyl)imidazole-4-carboxamide + L-glutamine = D-erythro-1-(imidazol-4-yl)glycerol 3-phosphate + 5-amino-1-(5-phospho-beta-D-ribosyl)imidazole-4-carboxamide + L-glutamate + H(+) [RHEA:24793]
Step 5 of 9: imidazole glycerol-phosphate synthase (EC 4.3.2.10); glutaminase (EC 3.5.1.2). Genes: hisH (Mvol_1693, D7DR71), hisH (Mvol_0235, D7DRY5)
  5-[(5-phospho-1-deoxy-D-ribulos-1-ylimino)methylamino]-1-(5-phospho-beta-D-ribosyl)imidazole-4-carboxamide + L-glutamine = D-erythro-1-(imidazol-4-yl)glycerol 3-phosphate + 5-amino-1-(5-phospho-beta-D-ribosyl)imidazole-4-carboxamide + L-glutamate + H(+) [RHEA:24793]
  L-glutamine + H2O = L-glutamate + NH4(+) [RHEA:15889]
Step 6 of 9: imidazoleglycerol-phosphate dehydratase (EC 4.2.1.19). Genes: hisB (Mvol_0757, D7DTF6)
  D-erythro-1-(imidazol-4-yl)glycerol 3-phosphate = 3-(imidazol-4-yl)-2-oxopropyl phosphate + H2O [RHEA:11040]
Step 7 of 9: histidinol-phosphate transaminase (EC 2.6.1.9). Genes: hisC (Mvol_0212, D7DRW2)
  L-histidinol phosphate + 2-oxoglutarate = 3-(imidazol-4-yl)-2-oxopropyl phosphate + L-glutamate [RHEA:23744]
Step 9 of 9: histidinol dehydrogenase (EC 1.1.1.23). Genes: hisD (Mvol_0159, D7DRQ9)
  L-histidinol + 2 NAD(+) + H2O = L-histidine + 2 NADH + 3 H(+) [RHEA:20641]

Pathway: L-histidine biosynthesis (amino-acid biosynthesis) in Methanococcus voltae A3.
